Arginine and proline metabolism in Bilophila wadsworthia 3 1 6
Subsystem of AGORA2 Bilophila wadsworthia 3 1 6, a genome-scale metabolic model of Bilophila wadsworthia 3 1 6, version 2.01. It holds 20 reactions and 34 genes.

1. trans-4-Hydroxy-L-proline 2-epimerase (4HPROI), EC 5.1.1.8
   trans-4-hydroxy-L-proline ⇌ cis-4-Hydroxy-D-proline  (cytosol)
   Genes: 563192.3.peg.166

2. cis-4-Hydroxy-D-proline:oxygen oxidoreductase (deaminating) (4HPROOX), EC 1.4.3.3
   cis-4-Hydroxy-D-proline + O2 → 1-Pyrroline-4-hydroxy-2-carboxylate + Hydrogen peroxide + proton  (cytosol)
   Genes: 563192.3.peg.1993

3. acetylglutamate kinase (ACGK), EC 2.7.2.8
   N-acetyl-L-glutamate(2-) + ATP → N-acetyl-L-gamma-glutamyl phosphate(3-) + ADP  (cytosol)
   Genes: 563192.3.2436_19_1.peg

4. Trans-aconitate methyltransferase (ACONMT), EC 2.1.1.144
   trans-Aconitate + S-Adenosyl-L-methionine → E-3-carboxy-2-pentenedioate 6-methyl ester + S-Adenosyl-L-homocysteine  (cytosol)
   Genes: 563192.3.peg.3214

5. acetylornithine transaminase (ACOTA), EC 2.6.1.11
   N(2)-acetyl-L-ornithine + 2-Oxoglutarate ⇌ 2-acetamido-5-oxopentanoate + L-glutamate  (cytosol)
   Genes: 563192.3.884_7.peg

6. glutamate 5-kinase (GLU5K), EC 2.7.2.11
   ATP + L-glutamate → ADP + L-Glutamate 5-phosphate  (cytosol)
   Genes: 563192.3.3971.peg

7. arginine decarboxylase (ARGDC), EC 4.1.1.19
   L-arginine + proton → agmatinium(2+) + Carbon dioxide  (cytosol)
   Genes: 563192.3.peg.1421 and 563192.3.peg.2506

8. agmatinase (AGMT), EC 3.5.3.11
   agmatinium(2+) + Water → Putrescine + Urea  (cytosol)
   Genes: 563192.3.peg.174 or 563192.3.peg.3516

9. urease (UREA), EC 3.5.1.5
   Water + 2 proton + Urea → Carbon dioxide + 2 Ammonium  (cytosol)
   Genes: 563192.3.peg.1785 and 563192.3.peg.1786 and 563192.3.peg.1787 and 563192.3.peg.1789 and 563192.3.peg.1790 and 563192.3.peg.1791 and 563192.3.peg.1792

10. Carbamate kinase (CBMK)
   ATP + Carbon dioxide + Ammonium → ADP + Carbamoyl phosphate + 2 proton  (cytosol)
   Genes: 563192.3.peg.1401 or 563192.3.peg.3230 or 563192.3.peg.3325

11. N-acetylornithine carbamoyltransferase (ACOCT), EC 2.1.3.9
   N(2)-acetyl-L-ornithine + Carbamoyl phosphate → N-Acetyl-L-citrulline + hydrogenphosphate  (cytosol)
   Genes: 563192.3.peg.3229 or 563192.3.peg.3948

12. L-Erythro-4-Hydroxyglutamate:2-Oxoglutarate Aminotransferase (EHGLAT), EC 2.6.1.1
   2-Oxoglutarate + erythro-4-hydroxy-L-glutamate(1-) → 4-hydroxy-2-oxoglutarate(2-) + L-glutamate  (cytosol)
   Genes: 563192.3.peg.1157 or 563192.3.peg.1255 or 563192.3.peg.2013 or 563192.3.peg.2343 or 563192.3.peg.3662 or 563192.3.peg.4053 or 563192.3.peg.522

13. 5-Methylthioadenosine Phosphorylase (MTAP), EC 2.4.2.28
   5-Methylthioadenosine + hydrogenphosphate → 5-Methylthio-5-deoxy-D-ribose 1-phosphate + Adenine  (cytosol)
   Genes: 563192.3.peg.1627

14. 5-Methylthioribose-1-Phosphate Isomerase (MTRI), EC 5.3.1.23
   5-Methylthio-5-deoxy-D-ribose 1-phosphate ⇌ 5-Methylthio-5-deoxy-D-ribulose 1-phosphate  (cytosol)
   Genes: 563192.3.peg.1629

15. L-ProlineNADP+ 5-oxidoreductase (P5CRyr), EC 1.5.1.2
   Nicotinamide adenine dinucleotide phosphate + L-proline ⇌ 1-Pyrroline-5-carboxylate + 2 proton + Nicotinamide adenine dinucleotide phosphate - reduced  (cytosol)
   Genes: 563192.3.peg.2422

16. L-ProlineNAD+ 5-Oxidoreductase (PRO1x), EC 1.5.1.2, 1.5.99.8
   Nicotinamide adenine dinucleotide + L-proline → 1-Pyrroline-5-carboxylate + 2 proton + Nicotinamide adenine dinucleotide - reduced  (cytosol)
   Genes: 563192.3.peg.2422

17. Proline Dehydrogenase (PROD2), EC 1.5.-.-, 1.5.99.8
   Flavin adenine dinucleotide oxidized + L-proline → 1-Pyrroline-5-carboxylate + Flavin adenine dinucleotide reduced + proton  (cytosol)
   Genes: 563192.3.peg.383

18. Proline dehydrogenase (trans-4-Hydroxy-L-proline) (PROD3), EC 1.5.99.8
   trans-4-hydroxy-L-proline + Flavin adenine dinucleotide oxidized ⇌ L-1-Pyrroline-3-hydroxy-5-carboxylate + Flavin adenine dinucleotide reduced + proton  (cytosol)
   Genes: 563192.3.peg.383

19. Spermidine acetyltransferase (SPMDAT1), EC 2.3.1.57
   Acetyl-CoA + Spermidine → N(1)-acetylspermidinium(2+) + Coenzyme A + proton  (cytosol)
   Genes: 563192.3.peg.3107

20. Spermidine acetyltransferase (N8) (SPMDAT2), EC 2.3.1.57, 2.6.1.29
   Acetyl-CoA + Spermidine → Coenzyme A + proton + N(8)-acetylspermidinium(2+)  (cytosol)
   Genes: 563192.3.peg.3107

Genes: 563192.3.peg.166, 563192.3.peg.1993, 563192.3.2436_19_1.peg, 563192.3.peg.3229, 563192.3.peg.3948, 563192.3.peg.3214, 563192.3.884_7.peg, 563192.3.peg.174, 563192.3.peg.3516, 563192.3.peg.1421, 563192.3.peg.2506, 563192.3.peg.1401, 563192.3.peg.3230, 563192.3.peg.3325, 563192.3.peg.1157, 563192.3.peg.1255, 563192.3.peg.2013, 563192.3.peg.2343, 563192.3.peg.3662, 563192.3.peg.4053, 563192.3.peg.522, 563192.3.3971.peg, 563192.3.peg.1627, 563192.3.peg.1629, 563192.3.peg.2422, 563192.3.peg.383, 563192.3.peg.3107, 563192.3.peg.1785, 563192.3.peg.1786, 563192.3.peg.1787, 563192.3.peg.1789, 563192.3.peg.1790, 563192.3.peg.1791, 563192.3.peg.1792